Organism: Hordeum vulgare
Source: MapMan bin assignment (PLAZA 5.0)

Biosynthesis (14):
Horvu_MOREX_1H01G137500, Horvu_MOREX_1H01G137600, Horvu_MOREX_2H01G575000, Horvu_MOREX_2H01G741500, Horvu_MOREX_3H01G122200, Horvu_MOREX_4H01G061100, Horvu_MOREX_4H01G118900, Horvu_MOREX_4H01G306200, Horvu_MOREX_5H01G388600, Horvu_MOREX_5H01G388700, Horvu_MOREX_6H01G497900, Horvu_MOREX_6H01G498000, Horvu_MOREX_7H01G503300, Horvu_MOREX_7H01G705900

Perception and signal transduction (27):
Horvu_MOREX_1H01G148100, Horvu_MOREX_1H01G408700, Horvu_MOREX_2H01G002600, Horvu_MOREX_2H01G109300, Horvu_MOREX_2H01G464800, Horvu_MOREX_2H01G477800, Horvu_MOREX_3H01G399100, Horvu_MOREX_3H01G553500, Horvu_MOREX_3H01G562200, Horvu_MOREX_4H01G010800, Horvu_MOREX_4H01G037500, Horvu_MOREX_4H01G096100, Horvu_MOREX_4H01G277200, Horvu_MOREX_4H01G550800, Horvu_MOREX_5H01G003400, Horvu_MOREX_5H01G276100, Horvu_MOREX_5H01G426200, Horvu_MOREX_5H01G500200, Horvu_MOREX_5H01G631300, Horvu_MOREX_5H01G713700, Horvu_MOREX_6H01G253300, Horvu_MOREX_6H01G441100, Horvu_MOREX_6H01G501800, Horvu_MOREX_6H01G585000, Horvu_MOREX_7H01G039600,
Horvu_MOREX_7H01G303600, Horvu_MOREX_7H01G527700

MapMan bin: Phytohormone action > ethylene
Identifier: 11.5
Parent bin: Phytohormone action
Child terms with annotated genes: Phytohormone action > ethylene > biosynthesis (14); Phytohormone action > ethylene > perception and signal transduction (27)
